Acetyl-CoA biosynthesis in Cloacibacillus porcorum

Class: Metabolic intermediate biosynthesis. Proteins placed by automatic annotation (unreviewed entries).

Sub-pathway: acetyl-CoA from acetate
Step 1 of 2: acetate kinase (EC 2.7.2.1). Genes: ackA (BED41_06145, A0A1B2I403)
  acetate + ATP = acetyl phosphate + ADP [RHEA:11352]
